EMBL GEMs Terasakiella pusilla DSM 6293: genome-scale metabolic model of Terasakiella pusilla DSM 6293
Built automatically with CarveMe from the RefSeq genome (Machado et al. 2018, PMID 30192979).

The model has 1619 reactions, 1146 metabolites and 831 genes. Metabolites by compartment: cytosol 828, periplasm 182, extracellular space 136.
The model file names no subsystems; reactions are grouped by the subsystem or pathway that their identifiers have in BiGG, VMH, KEGG or MetaCyc, so a group may be only a fragment of its pathway.

Subsystems (reactions, genes):
- Cofactor and Prosthetic Group Biosynthesis: 137, 114
- Exchange and demand reactions: 137, 0
- Glycerophospholipid metabolism: 130, 20
- Cell Envelope Biosynthesis: 125, 42
- Transport, Inner Membrane: 124, 70
- Alternate Carbon Metabolism: 70, 75
- Transport, Outer Membrane Porin: 59, 3
- Nucleotide Salvage Pathway: 57, 51
- Membrane Lipid Metabolism: 54, 40
- Transport: 50, 53
- Inorganic Ion Transport and Metabolism: 37, 25
- Arginine and proline metabolism: 36, 38
- Lipopolysaccharide Biosynthesis / Recycling: 35, 25
- Murein Recycling: 28, 21
- Transport, Outer Membrane: 24, 10
- PHAs Metabolism: 24, 2
- Transport, extracellular: 24, 17
- Reactions with no subsystem: 24, 19
- Oxidative Phosphorylation: 23, 22
- Purine and Pyrimidine Biosynthesis: 22, 20
- Tyrosine, Tryptophan, and Phenylalanine Metabolism: 21, 33
- Valine, leucine, and isoleucine metabolism: 20, 18
- Glycolysis / Gluconeogenesis: 17, 19
- Lysine metabolism: 16, 11
- Histidine metabolism: 15, 14
- Folate Metabolism: 15, 10
- Methionine Metabolism: 13, 10
- Threonine and Lysine Metabolism: 13, 17
- Murein Biosynthesis: 12, 8
- Cysteine Metabolism: 12, 22
- Pyruvate metabolism: 11, 15
- Citric Acid Cycle: 11, 14
- Aromatic Compound degradation: 11, 3
- Glycine and Serine Metabolism: 10, 11
- Pentose phosphate pathway: 10, 8
- Alanine and Aspartate Metabolism: 9, 17
- Amino Acid Metabolism: 7, 5
- Nitrogen metabolism: 7, 10
- Energy Metabolism: 7, 7
- Lipids: 6, 3
- Vitamins and Cofactor Biosynthesis: 6, 4
- Glutamate metabolism: 6, 7
- Anaplerotic Reactions: 6, 8
- Tyrosine metabolism: 5, 3
- 4 hydroxyphenylacetate catabolism: 5, 1
- Amino acids and related molecules: 5, 4
- Valine, leucine and isoleucine degradation: 5, 4
- Coenzymes and prosthetic groups: 4, 3
- Methylglyoxal Metabolism: 4, 6
- Fatty acid activation: 4, 4
- Carbohydrates and related molecules: 4, 1
- Central Metabolism: 4, 5
- Glyoxylate and dicarboxylate metabolism: 4, 2
- Fatty Acid Degradation: 3, 3
- Lysine biosynthesis: 3, 2
- TCA cycle: 3, 5
- Sulfur metabolism: 3, 3
- Folate biosynthesis: 3, 4
- Polyprenyl Metabolism: 3, 2
- Fructose and mannose metabolism: 3, 5
- Glyoxylate Metabolism: 3, 1
- Glycine, serine, alanine, and threonine metabolism: 3, 3
- Propanoate metabolism: 2, 4
- Nucleotide Metabolism: 2, 2
- 1 2 Propanediol Catabolism: 2, 2
- Glycine, serine and threonine metabolism: 2, 3
- Other Amino Acid Metabolism: 2, 2
- Pyrimidine metabolism: 2, 2
- Purine metabolism: 2, 0
- Riboflavin metabolism: 2, 2
- Photosynthesis: 2, 1
- Glutathione metabolism: 2, 2
- Redox Metabolism: 2, 1
- NAD Metabolism: 2, 2
- Biomass and maintenance functions: 2, 2
- Fatty Acid Metabolism: 2, 0
- Respiration: 2, 2
- Nucleotides and nucleic acids: 2, 3
- Pentose and glucuronate interconversions: 2, 0
- Benzoate degradation: 1, 3
- Aminosugars metabolism: 1, 0
- Pyruvate Met: 1, 1
- Nucleotides: 1, 1
- Purine metabolism (De novo): 1, 2
- Stickland Reaction: 1, 1
- Glycerolipid metabolism: 1, 1
- Alternate Carbon and Nitrogen source, Amines and Polyamines Metabolism: 1, 1
- Phenylacetyl-CoA pathway: 1, 4
- Methane metabolism: 1, 2
- Wood Ljungadhl Pathway: 1, 1
- Respiratory chain: 1, 0
- Glycolysis: 1, 0
- One carbon pool by folate: 1, 0
- Butanoate metabolism: 1, 1
- Terpenoid backbone biosynthesis: 1, 1
- Channel-type facilitator: 1, 4
- Inositol phosphate metabolism: 1, 2
- Inositol Metabolism: 1, 1
- Other: 1, 0
- Nitrite metabolism: 1, 1
- Phenylalanine metabolism: 1, 0
- Vitamin B6 metabolism: 1, 2
- Secondary transporters: 1, 0
- Alanine, aspartate and glutamate metabolism: 1, 1
- Oxidoreduction of electron transfer metabolites: 1, 1
- SUCC transport: 1, 1
- SUC transport: 1, 0
- ATP-driven transport: 1, 9
- Thiamine metabolism: 1, 1
- Tryptophan metabolism: 1, 4
- Aminosugar metabolism: 1, 1
- Transport, ABC system: 1, 5

Biomass reaction Biomass reaction: 0.000215957 10-Formyltetrahydrofolate + 0.497466 L-Alanine + 0.000215957 S-Adenosyl-L-methionine + 0.286451 L-Arginine + 0.233442 L-Asparagine + 0.233442 L-Aspartate + 52.4155 ATP + 0.00504062 Calcium + 0.00504062 Chloride + 0.000557809 Coenzyme A + 9.68419e-05 Co2+ + 0.129292 CTP + 0.000686609 Cu2+ + 0.0886878 L-Cysteine + 0.0253397 DATP + 0.0261638 DCTP + 0.0261638 DGTP + 0.0253397 DTTP + 0.000215957 Flavin adenine dinucleotide oxidized + 0.00650293 Fe2+ + 0.00756142 Fe3+ + 0.254849 L-Glutamine + 0.254849 L-Glutamate + 0.59329 Glycine + 0.208303 GTP + 47.0666 H2O + 0.0917461 L-Histidine + 0.281354 L-Isoleucine + 0.189029 Potassium + 0.436303 L-Leucine + 0.332324 L-Lysine + 0.148832 L-Methionine + 0.00840103 Magnesium + 0.000215957 5,10-Methylenetetrahydrofolate + 0.000669178 Mn2+ + 9.68419e-05 Menaquinol 8 + 0.00177318 Nicotinamide adenine dinucleotide + 0.000432883 Nicotinamide adenine dinucleotide phosphate + 0.179414 L-Phenylalanine + 0.214074 L-Proline + 0.000215957 Pyridoxal 5'-phosphate + 0.000215957 Riboflavin + 0.208977 L-Serine + 0.004201 Sulfate + 0.000215957 5,6,7,8-Tetrahydrofolate + 0.000215957 Thiamine diphosphate + 0.245675 L-Threonine + 0.0550478 L-Tryptophan + 0.133541 L-Tyrosine + 0.0968419 Undecaprenyl-diphospho-N-acetylmuramoyl-(N-acetylglucosamine)-L-ala-D-glu-meso-2,6-diaminopimeloyl-D-ala-D-ala + 0.139553 UTP + 0.409798 L-Valine + 0.000330231 Zinc => 52.2462 ADP + 52.2462 H+ + 52.242 Phosphate + 0.749462 Diphosphate